Isopentenyl diphosphate biosynthesis via DXP pathway in Tepidiphilus thermophilus

Class: Isoprenoid biosynthesis. Proteins placed by automatic annotation (unreviewed entries).

Sub-pathway: isopentenyl diphosphate from 1-deoxy-D-xylulose 5-phosphate
Step 1 of 6: 1-deoxy-D-xylulose-5-phosphate reductoisomerase (EC 1.1.1.267). Genes: dxr (Ga0061068_10764, A0A0K6IWJ2)
  2-C-methyl-D-erythritol 4-phosphate + NADP(+) = 1-deoxy-D-xylulose 5-phosphate + NADPH + H(+) [RHEA:13717]
Step 2 of 6: 2-C-methyl-D-erythritol 4-phosphate cytidylyltransferase (EC 2.7.7.60). Genes: ispD (Ga0061068_10785, A0A0K6IWE5)
  2-C-methyl-D-erythritol 4-phosphate + CTP + H(+) = 4-CDP-2-C-methyl-D-erythritol + diphosphate [RHEA:13429]
Step 3 of 6: 4-(cytidine 5'-diphospho)-2-C-methyl-D-erythritol kinase (EC 2.7.1.148). Genes: ispE (Ga0061068_102171, A0A0K6IRW5)
  4-CDP-2-C-methyl-D-erythritol + ATP = 4-CDP-2-C-methyl-D-erythritol 2-phosphate + ADP + H(+) [RHEA:18437]
Step 4 of 6: 2-C-methyl-D-erythritol 2,4-cyclodiphosphate synthase (EC 4.6.1.12). Genes: ispF (Ga0061068_10786, A0A0K6IWE2)
  4-CDP-2-C-methyl-D-erythritol 2-phosphate = 2-C-methyl-D-erythritol 2,4-cyclic diphosphate + CMP [RHEA:23864]
Step 5 of 6: (E)-4-hydroxy-3-methylbut-2-enyl-diphosphate synthase (flavodoxin) (EC 1.17.7.3). Genes: ispG (Ga0061068_12014, A0A0K6IY98)
  (2E)-4-hydroxy-3-methylbut-2-enyl diphosphate + oxidized [flavodoxin] + H2O + 2 H(+) = 2-C-methyl-D-erythritol 2,4-cyclic diphosphate + reduced [flavodoxin] [RHEA:43604]
Step 6 of 6: 4-hydroxy-3-methylbut-2-enyl diphosphate reductase (EC 1.17.7.4). Genes: ispH (Ga0061068_105108, A0A0K6IVR6)
  isopentenyl diphosphate + 2 oxidized [2Fe-2S]-[ferredoxin] + H2O = (2E)-4-hydroxy-3-methylbut-2-enyl diphosphate + 2 reduced [2Fe-2S]-[ferredoxin] + 2 H(+) [RHEA:24488]
  dimethylallyl diphosphate + 2 oxidized [2Fe-2S]-[ferredoxin] + H2O = (2E)-4-hydroxy-3-methylbut-2-enyl diphosphate + 2 reduced [2Fe-2S]-[ferredoxin] + 2 H(+) [RHEA:24825]
